Phosphatidylglycerol biosynthesis in Marinospirillum alkaliphilum DSM 21637

Class: Phospholipid metabolism. Proteins placed by automatic annotation (unreviewed entries).

Sub-pathway: phosphatidylglycerol from CDP-diacylglycerol
Step 2 of 2: phosphatidylglycerophosphatase (EC 3.1.3.27). Genes: SAMN02745752_00768 (A0A1K1V3Y6)
  a 1,2-diacyl-sn-glycero-3-phospho-(1'-sn-glycero-3'-phosphate) + H2O = a 1,2-diacyl-sn-glycero-3-phospho-(1'-sn-glycerol) + phosphate [RHEA:33751]
